A KEGG organism pathway
Organism: Dermacoccus nishinomiyaensis (Prokaryotes > Bacteria > Actinomycetota > Dermacoccus)
Genes are placed on KEGG's reference pathway by orthology. The organism may not use every step.

Genes
HX89_09785: ribonuclease III [K03685; EC 3.1.26.3]
HX89_05240: oligoribonuclease [K13288; EC 3.1.-.-]

Name of this pathway: Ribosome biogenesis in eukaryotes - Dermacoccus nishinomiyaensis
KEGG pathway dni03008
Class: Genetic Information Processing > Translation

Ribosomes are the cellular factories responsible for making proteins. In eukaryotes, ribosome biogenesis involves the production and correct assembly of four rRNAs and about 80 ribosomal proteins. It requires hundreds of factors not present in the mature particle. In the absence of these proteins, ribosome biogenesis is stalled and cell growth is terminated even under optimal growth conditions. The primary pre-rRNA transcript is assembled into the 90S pre-ribosome, which contains both 40S and 60S assembly factors. Within this complex, the pre-rRNA is cleaved. pre-60S ribosomes are subjected to several sequential processing steps in the nucleoplasm involving numerous assembly intermediates before it is exported to the cytoplasm and matured into the 60S ribosomal subunit. The pre-40S ribosome is matured to the small ribosomal subunit in the cytoplasm by cleavage.
